Organism: Rhodanobacter spathiphylli B39. Proteins placed by automatic annotation (unreviewed entries).

Member: gamma-glutamyltransferase (EC 2.3.2.2); glutathione gamma-glutamate hydrolase (EC 3.4.19.13). Genes: UU7_10072 (I4W0C4)
  an N-terminal (5-L-glutamyl)-[peptide] + an alpha-amino acid = 5-L-glutamyl amino acid + an N-terminal L-alpha-aminoacyl-[peptide] [RHEA:23904]
  glutathione + H2O = L-cysteinylglycine + L-glutamate [RHEA:28807]
  an S-substituted glutathione + H2O = an S-substituted L-cysteinylglycine + L-glutamate [RHEA:59468]
Member: gamma-glutamyltransferase (EC 2.3.2.2); glutathione gamma-glutamate hydrolase (EC 3.4.19.13). Genes: UU7_13778 (I4VVP3)
  an N-terminal (5-L-glutamyl)-[peptide] + an alpha-amino acid = 5-L-glutamyl amino acid + an N-terminal L-alpha-aminoacyl-[peptide] [RHEA:23904]
  an S-substituted glutathione + H2O = an S-substituted L-cysteinylglycine + L-glutamate [RHEA:59468]
  glutathione + H2O = L-cysteinylglycine + L-glutamate [RHEA:28807]
Member: glutathione gamma-glutamate hydrolase (EC 3.4.19.13); gamma-glutamyltransferase (EC 2.3.2.2). Genes: UU7_00727 (I4W599)
  glutathione + H2O = L-cysteinylglycine + L-glutamate [RHEA:28807]
  an N-terminal (5-L-glutamyl)-[peptide] + an alpha-amino acid = 5-L-glutamyl amino acid + an N-terminal L-alpha-aminoacyl-[peptide] [RHEA:23904]
  an S-substituted glutathione + H2O = an S-substituted L-cysteinylglycine + L-glutamate [RHEA:59468]

Pathway: glutathione metabolism (sulfur metabolism) in Rhodanobacter spathiphylli B39.
